Organism: Manihot esculenta
Source: MapMan bin assignment (MapMan store resource 540)

Genes assigned to this bin (8):
LOC110629145, LOC110609934, LOC110606624, LOC110608015, LOC110621027, LOC110608778, LOC110608603, LOC110614493

MapMan bin: Redox homeostasis > glutathione-based redox regulation > glutathione S-transferase activities > class phi glutathione S-transferase
Identifier: 10.3.3.4
Parent bin: Redox homeostasis > glutathione-based redox regulation > glutathione S-transferase activities
